Severe drought

Organism: Musa acuminata
Source: Plant Reactome R-MAC-9928831

Inferred computationally, by protein orthology, from the curated rice pathway; names of forms and residue numbers follow that pathway's proteins.

Parent pathway: Flowering under drought stress

Steps:

1. Expression of ABF1
Outputs: Homologues of ABF1
Location: nucleoplasm
Where:
  Homologues of ABF1 = any of Ma03_g23600, Ma02_g02830, Ma09_g08540

Participating genes (3): Ma02_g02830, Ma03_g23600, Ma09_g08540